One subsystem of 9627 (GEMsforTrophicLevels), a genome-scale metabolic model of Vulpes vulpes: 558 reactions and 44 genes (part 1 of 3).

reaction | equation | compartment | EC | gene rule | PMID
glucuronidation of 1-hydroxy ibuprofen | UDP-glucuronate + 1-hydroxy S-ibuprofen → UDP + 1-hydroxy S-ibuprofen-glucuronide | endoplasmic reticulum | 2.4.1.17 | LOC112925484 or ENSVVUG00000025415 | 9515184
1HIBUPGLUitr | 1-hydroxy S-ibuprofen-glucuronide [endoplasmic reticulum] ⇌ 1-hydroxy S-ibuprofen-glucuronide [cytosol] | several | - | - | -
release of 1-hydroxy S-ibuprofen-glucuronide into hepatic vein | 1-hydroxy S-ibuprofen-glucuronide [cytosol] ⇌ 1-hydroxy S-ibuprofen-glucuronide [extracellular] | several | - | - | 9515184
uptake of 1-OH-midazolam-glucuronide into hepatocytes | 1'-OH-midazolam-glucuronide [extracellular] ⇌ 1'-OH-midazolam-glucuronide [cytosol] | several | - | - | 17498391
1HMDGLUCitr | 1'-OH-midazolam-glucuronide [endoplasmic reticulum] ⇌ 1'-OH-midazolam-glucuronide [cytosol] | several | - | - | -
beta oxidation of 3-S-hydroxy-pravastatin-CoA to tatranor-CoA derivative in hepatocytes, mitochondria | 2 CoA + 2 FAD + 2 H2O + 2 NAD+ + 3'-S-hydroxy-pravastatin-CoA → 2 acetyl-CoA + 2 FADH2 + 2 H+ + 2 NADH + O2 + 3'-S-hydroxy-pravastatin-tetranor-CoA | mitochondria | 1.3.99.-, 4.2.1.17, 1.1.1.211, 2.3.1.16 | HADHA or ACADVL | 1680649
3HPVSTETCOAitm | 3'-S-hydroxy-pravastatin-tetranor-CoA [mitochondria] ⇌ 3'-S-hydroxy-pravastatin-tetranor-CoA [cytosol] | several | - | - | -
3HPVSTETCOAitx | 3'-S-hydroxy-pravastatin-tetranor-CoA [peroxisome] ⇌ 3'-S-hydroxy-pravastatin-tetranor-CoA [cytosol] | several | - | - | -
3HPVSTEThc | H2O + 3'-S-hydroxy-pravastatin-tetranor-CoA → CoA + H+ + 3'-S-hydroxy-pravastatin-tetranor | cytosol | - | - | -
efflux of 3-S-hydroxy-pravastatin-tetranor into bile | ATP [cytosol] + H2O [cytosol] + 3'-S-hydroxy-pravastatin-tetranor [cytosol] → ADP [cytosol] + H+ [cytosol] + Pi [cytosol] + 3'-S-hydroxy-pravastatin-tetranor [extracellular] | several | - | ENSVVUG00000005489 or ABCG2 or ABCB11 or ABCC2 | 16714062, 17177112
exit of 3-S-hydroxy-pravastatin-tetranor into hepatic vein | 3'-S-hydroxy-pravastatin-tetranor [cytosol] ⇌ 3'-S-hydroxy-pravastatin-tetranor [extracellular] | several | - | - | 1680649, 11192473, 9804052, 16714062, 18563955
formation of 3-methoxy-acetaminophen in hepatocytes | SAM + 3-hydroxy-acetaminophen → H+ + SAH + 3-methoxy-acetaminophen | cytosol | - | - | 6705983, 3936286, 12418493
sulphation of 3-methoxy-acetaminophen in hepatocytes | PAPS + SAH + 3-methoxy-acetaminophen → PAP + SAM + sulphate-conjugate-3-methoxy-acetaminophen | cytosol | - | - | 1026559, 11215692
PAPitr | PAP [endoplasmic reticulum] ⇌ PAP [cytosol] | several | - | - | -
efflux of sulphate-conjugate-3-methoxy-acetaminophen into hepatic vein | ATP [cytosol] + H2O [cytosol] + sulphate-conjugate-3-methoxy-acetaminophen [cytosol] → ADP [cytosol] + H+ [cytosol] + Pi [cytosol] + sulphate-conjugate-3-methoxy-acetaminophen [extracellular] | several | - | - | 1026559, 11215692
3MEACMPitr | 3-methoxy-acetaminophen [cytosol] ⇌ 3-methoxy-acetaminophen [endoplasmic reticulum] | several | - | - | -
glucuronidation of 3-methoxy-acetaminophen in hepatocytes | SAH + UDP-glucuronate + 3-methoxy-acetaminophen → SAM + UDP + glucuronide-conjugate of 3-methoxy-acetaminophen | endoplasmic reticulum | 2.4.1.17 | LOC112925484 | 1026559, 11215692
GLC3MEACPitr | glucuronide-conjugate of 3-methoxy-acetaminophen [cytosol] ⇌ glucuronide-conjugate of 3-methoxy-acetaminophen [endoplasmic reticulum] | several | - | - | -
efflux of 3-OH-acetaminophen into hepatic vein | ATP [cytosol] + H2O [cytosol] + 3-hydroxy-acetaminophen [cytosol] → ADP [cytosol] + H+ [cytosol] + Pi [cytosol] + 3-hydroxy-acetaminophen [extracellular] | several | - | - | 1026559, 11215692
oxidation of 3-alpha-iso-pravastatin to 5,6-epoxy-3-alpha-iso-pravastatin in hepatocytes | H+ + NADPH + O2 + 3-alpha-iso-pravastatin → H2O + NADP+ + 5,6-epoxy-3-alpha-iso-pravastatin | endoplasmic reticulum | 1.14.13.- | ENSVVUG00000001939 or LOC112909983 or ENSVVUG00000013798 or LOC112935742 or LOC112935745 | 9929499, 1680649, 9804052, 11192474
56EPPVSitr | 5,6-epoxy-3-alpha-iso-pravastatin [endoplasmic reticulum] ⇌ 5,6-epoxy-3-alpha-iso-pravastatin [cytosol] | several | - | - | -
efflux of 5,6-epoxy-3-alpha-iso-pravastatin into bile | ATP [cytosol] + H2O [cytosol] + 5,6-epoxy-3-alpha-iso-pravastatin [cytosol] → ADP [cytosol] + H+ [cytosol] + Pi [cytosol] + 5,6-epoxy-3-alpha-iso-pravastatin [extracellular] | several | - | ENSVVUG00000005489 or ABCG2 or ABCB11 or ABCC2 | 16714062, 17177112
exit of 5,6-epoxy-3-alpha-iso-pravastatin into hepatic vein | 5,6-epoxy-3-alpha-iso-pravastatin [cytosol] ⇌ 5,6-epoxy-3-alpha-iso-pravastatin [extracellular] | several | - | - | 1680649, 11192473, 9804052, 16714062, 18563955
exit of 5-hydroxy-fluvastatin-glucuronide into hepatic vein for excretion in urine | 5-hydroxy-fluvastatin-glucuronide [cytosol] ⇌ 5-hydroxy-fluvastatin-glucuronide [extracellular] | several | - | - | 8104114, 11368292
conversion of 6-beta-carboxy simvastatin lactone to acid form | H2O + 6'-beta-carboxy-simvastatin-lactone form → H+ + 6'-beta-carboxy-simvastatin-acid form | cytosol | 3.1.1.2 | PON3 | 1976071, 9321523
efflux of 6-beta-carboxy-simvastatin-acid form into bile | ATP [cytosol] + H2O [cytosol] + 6'-beta-carboxy-simvastatin-acid form [cytosol] → ADP [cytosol] + H+ [cytosol] + Pi [cytosol] + 6'-beta-carboxy-simvastatin-acid form [extracellular] | several | - | - | 19482594, 16321621, 15497697
uptake of 6-beta-hydroxy-lovastatin by hepatocytes | 6'-beta-hydroxy-lovastatin lactone form [extracellular] ⇌ 6'-beta-hydroxy-lovastatin lactone form [cytosol] | several | - | - | 16714062, 19785645
conversion of lactone form of 6-beta-hydroxy-lovastatin to acid form | H2O + 6'-beta-hydroxy-lovastatin lactone form → H+ + 6'-beta-hydroxy-lovastatin-acid form | cytosol | 3.1.1.2 | PON3 | 7905377
acid catalyzed rearrangement of 6-beta-hydroxy-lovastatin-acid form | 6'-beta-hydroxy-lovastatin-acid form → 3'-hydroxy-iso-delta-4',5'-hydroxy acid form of lovastatin | cytosol | - | - | 7905377
release of 3-hydroxy-iso-delta-4,5-hydroxy acid form of lovastatin into bile | ATP [cytosol] + H2O [cytosol] + 3'-hydroxy-iso-delta-4',5'-hydroxy acid form of lovastatin [cytosol] → ADP [cytosol] + H+ [cytosol] + Pi [cytosol] + 3'-hydroxy-iso-delta-4',5'-hydroxy acid form of lovastatin [extracellular] | several | - | ABCB1 | -
6HLVSTACIDitr | 6'-beta-hydroxy-lovastatin-acid form [endoplasmic reticulum] ⇌ 6'-beta-hydroxy-lovastatin-acid form [cytosol] | several | - | - | -
6HLVSTitr | 6'-beta-hydroxy-lovastatin lactone form [endoplasmic reticulum] ⇌ 6'-beta-hydroxy-lovastatin lactone form [cytosol] | several | - | - | -
conversion of 6-beta-hydroxy-methyl simvastatin lactone to acid form | H2O + 6'-beta-hydroxy-methyl-simvastatin-lactone form → H+ + 6'-beta-hydroxy-methyl-simvastatin-acid form | cytosol | 3.1.1.2 | PON3 | 1976071, 9321523
efflux of 6-beta-hydroxy-methyl-simvastatin-acid into bile | ATP [cytosol] + H2O [cytosol] + 6'-beta-hydroxy-methyl-simvastatin-acid form [cytosol] → ADP [cytosol] + H+ [cytosol] + Pi [cytosol] + 6'-beta-hydroxy-methyl-simvastatin-acid form [extracellular] | several | - | - | 19482594, 16321621, 15497697
uptake of 6-exomethylene-lovastatin by hepatocytes | 6'-exomethylene-lovastatin lactone form [extracellular] ⇌ 6'-exomethylene-lovastatin lactone form [cytosol] | several | - | - | 16714062, 19785645
conversion of lactone form of 6-exomethylene-lovastatin to acid form | H2O + 6'-exomethylene-lovastatin lactone form → H+ + 6'-exomethylene-lovastatin-acid form | cytosol | 3.1.1.2 | PON3 | 9929499, 15772423, 1929403
release of 6-exomethylene-lovastatin-acid form into bile | ATP [cytosol] + H2O [cytosol] + 6'-exomethylene-lovastatin-acid form [cytosol] → ADP [cytosol] + H+ [cytosol] + Pi [cytosol] + 6'-exomethylene-lovastatin-acid form [extracellular] | several | - | ABCB1 | -
6MELVACIDitr | 6'-exomethylene-lovastatin-acid form [endoplasmic reticulum] ⇌ 6'-exomethylene-lovastatin-acid form [cytosol] | several | - | - | -
6MELVSTitr | 6'-exomethylene-lovastatin lactone form [endoplasmic reticulum] ⇌ 6'-exomethylene-lovastatin lactone form [cytosol] | several | - | - | -
exit of 6-hydroxy-fluvastatin-glucuronide into hepatic vein for excretion in urine | 6-hydroxy-fluvastatin-glucuronide [cytosol] ⇌ 6-hydroxy-fluvastatin-glucuronide [extracellular] | several | - | - | 8104114, 11368292
efflux of 6-hydroxy-fluvastatin into bile for excretion into faeces | ATP [cytosol] + H2O [cytosol] + 6-hydroxy-fluvastatin [cytosol] → ADP [cytosol] + H+ [cytosol] + Pi [cytosol] + 6-hydroxy-fluvastatin [extracellular] | several | - | - | 16046661, 16026004, 11368292
glucuronidation of 7-beta-OH-gliclazide-glucuronide in hepatocytes | UDP-glucuronate + 7-beta-OH-gliclazide → H+ + UDP + 7-beta-OH-gliclazide-glucuronide | endoplasmic reticulum | - | - | 3984386
7BHGLZGLCitr | 7-beta-OH-gliclazide-glucuronide [endoplasmic reticulum] ⇌ 7-beta-OH-gliclazide-glucuronide [cytosol] | several | - | - | -
excretion of 7-beta-OH-gliclazide-glucuronide into bile | ATP [cytosol] + H2O [cytosol] + 7-beta-OH-gliclazide-glucuronide [cytosol] → ADP [cytosol] + H+ [cytosol] + Pi [cytosol] + 7-beta-OH-gliclazide-glucuronide [extracellular] | several | - | - | 1794262
excretion of 7-beta-OH-gliclazide-glucuronide into hepatic vein | 7-beta-OH-gliclazide-glucuronide [cytosol] ⇌ 7-beta-OH-gliclazide-glucuronide [extracellular] | several | - | - | 8825191
oxidation of 3-alpha-iso-pravastatin to 7-hydroxy-3-alpha-iso-pravastatin in hepatocytes | H+ + NADPH + O2 + 3-alpha-iso-pravastatin → H2O + NADP+ + 7-hydroxy-3-alpha-iso-pravastatin | endoplasmic reticulum | 1.14.13.- | ENSVVUG00000001939 or LOC112909983 or ENSVVUG00000013798 or LOC112935742 or LOC112935745 | 9929499, 1680649, 9804052, 11192474
7HPVSitr | 7-hydroxy-3-alpha-iso-pravastatin [endoplasmic reticulum] ⇌ 7-hydroxy-3-alpha-iso-pravastatin [cytosol] | several | - | - | -
efflux of 7-hydroxy-3-alpha-iso-pravastatin into bile | ATP [cytosol] + H2O [cytosol] + 7-hydroxy-3-alpha-iso-pravastatin [cytosol] → ADP [cytosol] + H+ [cytosol] + Pi [cytosol] + 7-hydroxy-3-alpha-iso-pravastatin [extracellular] | several | - | ENSVVUG00000005489 or ABCG2 or ABCB11 or ABCC2 | 16714062, 17177112
exit of 7-hydroxy-3-alpha-iso-pravastatin into hepatic vein | 7-hydroxy-3-alpha-iso-pravastatin [cytosol] ⇌ 7-hydroxy-3-alpha-iso-pravastatin [extracellular] | several | - | - | 1680649, 11192473, 9804052, 16714062, 18563955
uptake of allopurinol by the enterocytes | H+ [extracellular] + allopurinol [extracellular] → H+ [cytosol] + allopurinol [cytosol] | several | - | SLC28A3 | 17655371
oxidation of allopurinol to oxypurinol in hepatocytes | H2O + O2 + allopurinol → H2O2 + oxypurinol | cytosol | 1.17.3.2, 1.2.3.1 | XDH | 17655371
conjugation of oxypurinol to oxypurinol-1-riboside | oxypurinol + udp-ribose → H+ + UDP + oxypurinol-1-riboside | cytosol | - | - | 17655371
release of oxypurinol-1-riboside into hepatic vein | oxypurinol-1-riboside [cytosol] ⇌ oxypurinol-1-riboside [extracellular] | several | - | - | 17655371
conjugation of oxypurinol to oxypurinol-7-riboside | oxypurinol + udp-ribose → H+ + UDP + oxypurinol-7-riboside | cytosol | - | - | 17655371
release of oxypurinol-7-riboside into hepatic vein | oxypurinol-7-riboside [cytosol] ⇌ oxypurinol-7-riboside [extracellular] | several | - | - | 17655371
release of oxypurinol into portal blood | H+ [cytosol] + oxypurinol [cytosol] ⇌ H+ [extracellular] + oxypurinol [extracellular] | several | - | - | 17655371
uptake of allopurinol by the enterocytes | Na+ [extracellular] + allopurinol [extracellular] → Na+ [cytosol] + allopurinol [cytosol] | several | - | SLC28A1 or SLC28A3 | 14625347, 17722647
efflux of AM1Ac-cyclosporine into hepatic vein | AM1Ac (cyclosporine) [cytosol] ⇌ AM1Ac (cyclosporine) [extracellular] | several | - | - | 1788988, 8361996, 8595701, 3276417
efflux of AM1c-glucuronide into bile | ATP [cytosol] + H2O [cytosol] + AM1c-glucuronide (cyclosporine) [cytosol] → ADP [cytosol] + H+ [cytosol] + Pi [cytosol] + AM1c-glucuronide (cyclosporine) [extracellular] | several | - | - | 8361996, 8595701, 3276417, 1788988
release of S-carboxy ibuprofen glucuronide into hepatic vein | S-carboxy ibuprofen glucuronide [cytosol] ⇌ S-carboxy ibuprofen glucuronide [extracellular] | several | - | - | 9515184
release of R-carboxy ibuprofen into hepatic vein | R-carboxy ibuprofen [cytosol] ⇌ R-carboxy ibuprofen [extracellular] | several | - | - | 9515184
release of S-carboxy ibuprofen into hepatic vein | S-carboxy ibuprofen [cytosol] ⇌ S-carboxy ibuprofen [extracellular] | several | - | - | 9515184
oxidation of methyl-hydroxy-gliclazide to carboxy-gliclazide in hepatocytes | O2 + Methyl-hydroxy-gliclazide → H+ + H2O + carboxy-gliclazide | endoplasmic reticulum | - | - | 18204476, 1794262, 17517049, 8825191, 3984386
CRGLZitr | carboxy-gliclazide [endoplasmic reticulum] ⇌ carboxy-gliclazide [cytosol] | several | - | - | -
excretion of carboxy-gliclazide into bile | ATP [cytosol] + H2O [cytosol] + carboxy-gliclazide [cytosol] → ADP [cytosol] + H+ [cytosol] + Pi [cytosol] + carboxy-gliclazide [extracellular] | several | - | - | 1794262
excretion of carboxy-gliclazide into hepatic vein | carboxy-gliclazide [cytosol] ⇌ carboxy-gliclazide [extracellular] | several | - | - | 8825191
de-lactonization of cerivastatin-M31 to cerivastatin-M23 in hepatocytes | H+ + H2O + SAH + cerivastatin-M31 → SAM + cerivastatin-M23 | cytosol | - | - | 9172950, 11950779, 15801541
efflux of cerivastatin-M23 into bile | ATP [cytosol] + H2O [cytosol] + cerivastatin-M23 [cytosol] → ADP [cytosol] + H+ [cytosol] + Pi [cytosol] + cerivastatin-M23 [extracellular] | several | - | ENSVVUG00000005489 or ABCG2 | -
exit of cerivastatin-M23 into hepatic vein | cerivastatin-M23 [cytosol] ⇌ cerivastatin-M23 [extracellular] | several | - | - | 10976657
exit of deoxy-fluvastatin-dinor into hepatic vein for excretion in urine | deoxy-fluvastatin-dinor [cytosol] ⇌ deoxy-fluvastatin-dinor [extracellular] | several | - | - | 8104114, 11368292
efflux of N-desisopropyl-fluvastatin into bile for excretion into faeces | ATP [cytosol] + H2O [cytosol] + N-desisopropyl-fluvastatin [cytosol] → ADP [cytosol] + H+ [cytosol] + Pi [cytosol] + N-desisopropyl-fluvastatin [extracellular] | several | - | - | 16046661, 16026004, 11368292
efflux of 31-O-Desmethyl,19-Hydroxy,37, 39-Epoxy-tacrolimus into bile | ATP [cytosol] + H2O [cytosol] + 31-O-Desmethyl,19-Hydroxy,37, 39-Epoxy-tacrolimus [cytosol] → ADP [cytosol] + H+ [cytosol] + Pi [cytosol] + 31-O-Desmethyl,19-Hydroxy,37, 39-Epoxy-tacrolimus [extracellular] | several | - | - | 10348790, 17965516, 12190331, 7534100
exit of 31-O-Desmethyl,19-Hydroxy,37, 39-Epoxy-tacrolimus into hepatic vein | 31-O-Desmethyl,19-Hydroxy,37, 39-Epoxy-tacrolimus [cytosol] → 31-O-Desmethyl,19-Hydroxy,37, 39-Epoxy-tacrolimus [extracellular] | several | - | - | 10348790, 17965516, 12190331, 7534100
exit of des-isopropyl-dihydro-fluvastatin-tetranor-glucuronide into hepatic vein for excretion in urine | des-isopropyl-dihydro-fluvastatin-tetranor-glucuronide [cytosol] ⇌ des-isopropyl-dihydro-fluvastatin-tetranor-glucuronide [extracellular] | several | - | - | 8104114, 11368292
exit of des-isopropyl-dihydro-fluvastatin-tetranor into hepatic vein for excretion in urine | des-isopropyl-dihydro-fluvastatin-tetranor [cytosol] ⇌ des-isopropyl-dihydro-fluvastatin-tetranor [extracellular] | several | - | - | 8104114, 11368292
efflux of glucuronide-conjugate of 3-methoxy-acetaminophen into hepatic vein | ATP [cytosol] + H2O [cytosol] + glucuronide-conjugate of 3-methoxy-acetaminophen [cytosol] → ADP [cytosol] + H+ [cytosol] + Pi [cytosol] + glucuronide-conjugate of 3-methoxy-acetaminophen [extracellular] | several | - | - | 1026559, 11215692
efflux of glucuronide-thiomethyl-acetaminophen conjugate into hepatic vein | ATP [cytosol] + H2O [cytosol] + glucuronide-thiomethyl-acetaminophen conjugate [cytosol] → ADP [cytosol] + H+ [cytosol] + Pi [cytosol] + glucuronide-thiomethyl-acetaminophen conjugate [extracellular] | several | - | - | 1026559, 11215692
uptake of ibuprofen-R into hepatocytes | urate [cytosol] + ibuprofen-R [extracellular] ⇌ urate [extracellular] + ibuprofen-R [cytosol] | several | - | - | 9918568, 21389119, 10462545, 18309312, 12883891
thioesterification of ibuprofen_R in hepatocytes | ATP + CoA + ibuprofen-R → AMP + PPi + ibuprofen-CoA-R form | cytosol | 6.2.1.3 | ACSL1 | 10725307, 1859831, 8381432, 18988084
chiral conversion of R to S form of iburpofen in hepatocytes | ibuprofen-CoA-R form ⇌ ibuprofen-CoA-S form | cytosol | 5.1.99.4 | C1QTNF3 | 8381432, 19949916
hydrolysis of ibuprofen-CoA in hepatocytes | H2O + ibuprofen-CoA-S form → CoA + H+ + ibuprofen-S | cytosol | 3.1.2.2, 3.1.2.27, 3.1.2.- | ACOT4 or ACOT8 or ACOT11 | 9299485
biliary excretion of ibuprofen from hepatocytes | ATP [cytosol] + H2O [cytosol] + ibuprofen-S [cytosol] → ADP [cytosol] + H+ [cytosol] + Pi [cytosol] + ibuprofen-S [extracellular] | several | - | - | 20032540
uptake of ibuprofen-S into hepatocytes | urate [cytosol] + ibuprofen-S [extracellular] ⇌ urate [extracellular] + ibuprofen-S [cytosol] | several | - | - | 9918568, 21389119, 10462545, 18309312, 12883891
passive diffusion of ibuprofen_S | ibuprofen-S [extracellular] ⇌ ibuprofen-S [cytosol] | several | - | - | 20726987
IBUP Sitr | ibuprofen-S [cytosol] ⇌ ibuprofen-S [endoplasmic reticulum] | several | - | - | -
glucuronidation of ibuprofen in hepatocytes | UDP-glucuronate + ibuprofen-S → UDP + ibuprofen acyl glucuronide | endoplasmic reticulum | 2.4.1.17 | LOC112925484 or ENSVVUG00000025415 | 21862693, 11154740, 10836148, 20926620
IBUPGLUCitr | ibuprofen acyl glucuronide [endoplasmic reticulum] ⇌ ibuprofen acyl glucuronide [cytosol] | several | - | - | -
uptake of ibuprofen acyl glucuronide into hepatocytes | ibuprofen acyl glucuronide [extracellular] ⇌ ibuprofen acyl glucuronide [cytosol] | several | - | - | -
release of iboprofen acyl glucuronides into the portal blood | ATP [cytosol] + H2O [cytosol] + ibuprofen acyl glucuronide [cytosol] → ADP [cytosol] + H+ [cytosol] + Pi [cytosol] + ibuprofen acyl glucuronide [extracellular] | several | - | - | 19889793
oxidation of S-ibuprofen to 2-hydroxy-ibuprofen in heaptocytes | H+ + NADPH + O2 + ibuprofen-S → H2O + NADP+ + 2-hydroxy-S-ibuprofen | endoplasmic reticulum | 1.14.13.-, 1.14.14.1 | ENSVVUG00000001939 or LOC112909983 or ENSVVUG00000013798 or LOC112935742 or LOC112935745 | 9296349, 12296989, 18787056
glucuronidation of S-2-hydroxy ibuprofen | UDP-glucuronate + 2-hydroxy-S-ibuprofen → UDP + 2-hydroxy S-ibuprofen-glucuronide | endoplasmic reticulum | 2.4.1.17 | LOC112925484 or ENSVVUG00000025415 | 9515184
2HIBUPGLUC Sitr | 2-hydroxy S-ibuprofen-glucuronide [endoplasmic reticulum] ⇌ 2-hydroxy S-ibuprofen-glucuronide [cytosol] | several | - | - | -
release of 2-hydroxy S-ibuprofen-glucuronide into hepatic vein | 2-hydroxy S-ibuprofen-glucuronide [cytosol] ⇌ 2-hydroxy S-ibuprofen-glucuronide [extracellular] | several | - | - | 9515184
2HIBUP Sitr | 2-hydroxy-S-ibuprofen [endoplasmic reticulum] ⇌ 2-hydroxy-S-ibuprofen [cytosol] | several | - | - | -
release of S-2-hydroxy-ibuprofen into hepatic vein | 2-hydroxy-S-ibuprofen [cytosol] ⇌ 2-hydroxy-S-ibuprofen [extracellular] | several | - | - | 9515184
oxidation of S-ibuprofen to 3-hydroxy-ibuprofen in heaptocytes | H+ + NADPH + O2 + ibuprofen-S → H2O + NADP+ + 3-hydroxy S-ibuprofen | endoplasmic reticulum | 1.14.13.-, 1.14.14.1 | ENSVVUG00000001939 or LOC112909983 or ENSVVUG00000013798 or LOC112935742 or LOC112935745 | 9296349, 18787056
glucuronidation of S-3-hydroxy ibuprofen | UDP-glucuronate + 3-hydroxy S-ibuprofen → UDP + 3-hydroxy S-ibuprofen-glucuronide | endoplasmic reticulum | 2.4.1.17 | LOC112925484 or ENSVVUG00000025415 | 9515184
3HIBUPGLUC Sitr | 3-hydroxy S-ibuprofen-glucuronide [endoplasmic reticulum] ⇌ 3-hydroxy S-ibuprofen-glucuronide [cytosol] | several | - | - | -
release of 3-hydroxy S-ibuprofen-glucuronide into hepatic vein | 3-hydroxy S-ibuprofen-glucuronide [cytosol] ⇌ 3-hydroxy S-ibuprofen-glucuronide [extracellular] | several | - | - | 9515184
3HIBUP Sitr | 3-hydroxy S-ibuprofen [endoplasmic reticulum] ⇌ 3-hydroxy S-ibuprofen [cytosol] | several | - | - | -
release of S-3-hydroxy-ibuprofen into hepatic vein | 3-hydroxy S-ibuprofen [cytosol] ⇌ 3-hydroxy S-ibuprofen [extracellular] | several | - | - | 9515184
taurine conjugation of S-ibuprofen | taurine + ibuprofen-CoA-S form → CoA + H+ + taurine conjugate of S-ibuprofen | cytosol | - | - | -
release of taurine conjugate of S-ibuprofen into hepatic vein | taurine conjugate of S-ibuprofen [cytosol] ⇌ taurine conjugate of S-ibuprofen [extracellular] | several | - | - | 9515184
passive diffusion of ibuprofen_R | ibuprofen-R [extracellular] ⇌ ibuprofen-R [cytosol] | several | - | - | 20726987
IBUP Ritr | ibuprofen-R [cytosol] ⇌ ibuprofen-R [endoplasmic reticulum] | several | - | - | -
oxidation of R-ibuprofen to 2-hydroxy-ibuprofen in heaptocytes | H+ + NADPH + O2 + ibuprofen-R → H2O + NADP+ + 2-hydroxy-R-ibuprofen | endoplasmic reticulum | 1.14.13.-, 1.14.14.1 | ENSVVUG00000001939 or LOC112909983 or ENSVVUG00000013798 or LOC112935742 or LOC112935745 | 9296349, 18787056
2HIBUP Ritr | 2-hydroxy-R-ibuprofen [endoplasmic reticulum] ⇌ 2-hydroxy-R-ibuprofen [cytosol] | several | - | - | -
release of R-2-hydroxy-ibuprofen into hepatic vein | 2-hydroxy-R-ibuprofen [cytosol] ⇌ 2-hydroxy-R-ibuprofen [extracellular] | several | - | - | 9515184
oxidation of R-ibuprofen to 3-hydroxy-ibuprofen in heaptocytes | H+ + NADPH + O2 + ibuprofen-R → H2O + NADP+ + 3-hydroxy R-ibuprofen | endoplasmic reticulum | 1.14.13.-, 1.14.14.1 | ENSVVUG00000001939 or LOC112909983 or ENSVVUG00000013798 or LOC112935742 or LOC112935745 | 9296349, 18787056
3HIBUP Ritr | 3-hydroxy R-ibuprofen [endoplasmic reticulum] ⇌ 3-hydroxy R-ibuprofen [cytosol] | several | - | - | -
release of R-3-hydroxy-ibuprofen into hepatic vein | 3-hydroxy R-ibuprofen [cytosol] ⇌ 3-hydroxy R-ibuprofen [extracellular] | several | - | - | 9515184
uptake of Losartan-E3174 into hepatocytes via diffusion | Losartan-E3174/ losartan-M6 [extracellular] ⇌ Losartan-E3174/ losartan-M6 [cytosol] | several | - | - | 16029066
uptake of Losartan-E3174 into hepatocytes | chloride [cytosol] + Losartan-E3174/ losartan-M6 [extracellular] ⇌ chloride [extracellular] + Losartan-E3174/ losartan-M6 [cytosol] | several | - | - | 12024214
LST4EXPitr | Losartan-E3174/ losartan-M6 [endoplasmic reticulum] ⇌ Losartan-E3174/ losartan-M6 [cytosol] | several | - | - | -
uptake of Losartan-N2-glucuronide / Losartan-M7 into hepatocytes | chloride [cytosol] + Losartan-N2-glucuronide / Losartan-M7 [extracellular] ⇌ chloride [extracellular] + Losartan-N2-glucuronide / Losartan-M7 [cytosol] | several | - | - | 12024214
uptake of Losartan-N2-glucuronide / Losartan-M7 into hepatocytes via diffusion | Losartan-N2-glucuronide / Losartan-M7 [extracellular] ⇌ Losartan-N2-glucuronide / Losartan-M7 [cytosol] | several | - | - | 16029066
LSTNM7itr | Losartan-N2-glucuronide / Losartan-M7 [endoplasmic reticulum] ⇌ Losartan-N2-glucuronide / Losartan-M7 [cytosol] | several | - | - | -
uptake of losartan via antiport into enterocytes | chloride [cytosol] + Losartan [extracellular] ⇌ chloride [extracellular] + Losartan [cytosol] | several | - | - | 12024214
efflux of losartan by P-gp from the enterocytes into lumen | ATP [cytosol] + H2O [cytosol] + Losartan [cytosol] → ADP [cytosol] + H+ [cytosol] + Pi [cytosol] + Losartan [extracellular] | several | 3.6.3.44 | ABCB1 | 20103563
uptake of losartan via diffusion into enterocytes | Losartan [extracellular] ⇌ Losartan [cytosol] | several | - | - | 10725273, 18824524
LSTNitr | Losartan [cytosol] ⇌ Losartan [endoplasmic reticulum] | several | - | - | -
oxidation of losartan to active metabolite EXP3174 (M6) in hepatocytes | O2 + Losartan → H+ + H2O + Losartan-E3174/ losartan-M6 | endoplasmic reticulum | 1.14.13.- | ENSVVUG00000001939 or LOC112909983 or ENSVVUG00000013798 or LOC112935742 or LOC112935745 | 16029066, 7736913, 1352222, 8529329, 7736926, 11408373
glucuronidation of losartan-M6 to losartan-M4 in hepatocytes | UDP-glucuronate + Losartan-E3174/ losartan-M6 → UDP + Losartan-M4 (glucuronide derivative) | endoplasmic reticulum | - | - | 16029066, 1352222, 18378273
LSTNM4itr | Losartan-M4 (glucuronide derivative) [cytosol] ⇌ Losartan-M4 (glucuronide derivative) [endoplasmic reticulum] | several | - | - | -
formation of losartan-N1-glucuronide in hepatocytes | UDP-glucuronate + Losartan → UDP + Losartan-N1-glucuronide | endoplasmic reticulum | 2.4.1.17 | LOC112925484 | 18378273
LSTN1GLUCitr | Losartan-N1-glucuronide [cytosol] ⇌ Losartan-N1-glucuronide [endoplasmic reticulum] | several | - | - | -
oxidation of losartan to Losartan-M1 in hepatocytes | H+ + NADPH + O2 + Losartan → H2O + NADP+ + Losartan-M1 | endoplasmic reticulum | 1.14.13.- | ENSVVUG00000001939 or LOC112909983 or ENSVVUG00000013798 or LOC112935742 or LOC112935745 | 16029066, 1352222, 18378273
LSTNM1itr | Losartan-M1 [cytosol] ⇌ Losartan-M1 [endoplasmic reticulum] | several | - | - | -
oxidation of losartan to Losartan-M2 in hepatocytes | H+ + NADPH + O2 + Losartan → H2O + NADP+ + Losartan-M2 | endoplasmic reticulum | 1.14.13.- | ENSVVUG00000001939 or LOC112909983 or ENSVVUG00000013798 or LOC112935742 or LOC112935745 | 16029066, 1352222, 18378273
LSTNM2itr | Losartan-M2 [cytosol] ⇌ Losartan-M2 [endoplasmic reticulum] | several | - | - | -
oxidation of losartan to Losartan-M5 in hepatocytes | H+ + NADPH + O2 + Losartan → H2O + NADP+ + Losartan-M5 | endoplasmic reticulum | 1.14.13.- | ENSVVUG00000001939 or LOC112909983 or ENSVVUG00000013798 or LOC112935742 or LOC112935745 | 16029066, 1352222, 18378273
LSTNM5itr | Losartan-M5 [cytosol] ⇌ Losartan-M5 [endoplasmic reticulum] | several | - | - | -
glucuronidation of losartan to losartan-M7/Losartan-N2-glucuronide in hepatocytes | UDP-glucuronate + Losartan → UDP + Losartan-N2-glucuronide / Losartan-M7 | endoplasmic reticulum | 2.4.1.17 | LOC112925484 or ENSVVUG00000025415 | 16029066, 1352222, 18378273
efflux of Torasemide-M1 into hepatic vein | chloride [extracellular] + Torasemide-M1 [cytosol] ⇌ chloride [cytosol] + Torasemide-M1 [extracellular] | several | - | - | 9474471, 16934049, 10919840
efflux of Torasemide-M3 into hepatic vein | chloride [extracellular] + Torasemide-M3 [cytosol] ⇌ chloride [cytosol] + Torasemide-M3 [extracellular] | several | - | - | 9474471, 16934049, 10919840
efflux of Torasemide-M5 into hepatic vein | chloride [extracellular] + Torasemide-M5 [cytosol] ⇌ chloride [cytosol] + Torasemide-M5 [extracellular] | several | - | - | 9474471, 16934049, 10919840
efflux of Torasemide into hepatic vein | chloride [extracellular] + Torasemide [cytosol] ⇌ chloride [cytosol] + Torasemide [extracellular] | several | - | - | 9474471, 16934049, 10919840
uptake of torasemide into enterocytes via antiport | HCO3- [cytosol] + Torasemide [extracellular] ⇌ HCO3- [extracellular] + Torasemide [cytosol] | several | - | - | -
uptake of 2-hydroxy-atorvastatin-acid into hepatocytes | HCO3- [cytosol] + 2-hydroxy-atorvastatin-acid / ortho-hydroxy-atorvastatin acid [extracellular] ⇌ HCO3- [extracellular] + 2-hydroxy-atorvastatin-acid / ortho-hydroxy-atorvastatin acid [cytosol] | several | - | SLCO1B3 or SLCO2B1 | 21942630
conversion of 2-hydroxy-atorvastatin-acid to its lactone form in hepatocytes | ATP + 2-hydroxy-atorvastatin-acid / ortho-hydroxy-atorvastatin acid → AMP + PPi + 2-hydroxy-atorvastatin-lactone / ortho-hydroxy-atorvastatin lactone | cytosol | - | - | 11038166, 14531725, 11950779
conversion of 2-hydroxy-atorvastatin-lactone to its acid form in hepatocytes | H2O + 2-hydroxy-atorvastatin-lactone / ortho-hydroxy-atorvastatin lactone → H+ + 2-hydroxy-atorvastatin-acid / ortho-hydroxy-atorvastatin acid | cytosol | 3.1.1.2 | PON3 | 11038166, 14531725, 11950779
efflux of 2-hydroxy-atorvastatin-acid into bile | ATP [cytosol] + H2O [cytosol] + 2-hydroxy-atorvastatin-acid / ortho-hydroxy-atorvastatin acid [cytosol] → ADP [cytosol] + H+ [cytosol] + Pi [cytosol] + 2-hydroxy-atorvastatin-acid / ortho-hydroxy-atorvastatin acid [extracellular] | several | - | ABCB1 or ABCC2 | 17470524, 16258024
efflux of 2-hydroxy-atorvastatin-acid into portal blood | 2-hydroxy-atorvastatin-acid / ortho-hydroxy-atorvastatin acid [cytosol] ⇌ 2-hydroxy-atorvastatin-acid / ortho-hydroxy-atorvastatin acid [extracellular] | several | - | - | 14531725, 9804052, 12036392, 18720283
2HATVACIDitr | 2-hydroxy-atorvastatin-acid / ortho-hydroxy-atorvastatin acid [endoplasmic reticulum] ⇌ 2-hydroxy-atorvastatin-acid / ortho-hydroxy-atorvastatin acid [cytosol] | several | - | - | -
efflux of 2-hydroxy-atorvastatin-lactone into bile | ATP [cytosol] + H2O [cytosol] + 2-hydroxy-atorvastatin-lactone / ortho-hydroxy-atorvastatin lactone [cytosol] → ADP [cytosol] + H+ [cytosol] + Pi [cytosol] + 2-hydroxy-atorvastatin-lactone / ortho-hydroxy-atorvastatin lactone [extracellular] | several | - | ABCB1 or ABCC2 | 17470524, 16258024
efflux of 2-hydroxy-atorvastatin-lactone into portal blood | 2-hydroxy-atorvastatin-lactone / ortho-hydroxy-atorvastatin lactone [cytosol] ⇌ 2-hydroxy-atorvastatin-lactone / ortho-hydroxy-atorvastatin lactone [extracellular] | several | - | - | 14531725, 9804052, 12036392, 18720283
uptake of 2-hydroxy-atorvastatin-lactone into hepatocytes | HCO3- [cytosol] + 2-hydroxy-atorvastatin-lactone / ortho-hydroxy-atorvastatin lactone [extracellular] ⇌ HCO3- [extracellular] + 2-hydroxy-atorvastatin-lactone / ortho-hydroxy-atorvastatin lactone [cytosol] | several | - | SLCO1B3 or SLCO2B1 | 21942630
uptake of 3-alpha-5-beta-dihydroxy pravastatin by hepatocytes | HCO3- [cytosol] + 3'-alpha,5'beta-dihydroxy-pravastatin / 3'-alpha5'beta6'beta-trihydroxy pravastatin [extracellular] ⇌ HCO3- [extracellular] + 3'-alpha,5'beta-dihydroxy-pravastatin / 3'-alpha5'beta6'beta-trihydroxy pravastatin [cytosol] | several | - | SLCO1B3 or SLCO2B1 | 17177112
3-alpha-5-beta-dihydroxy pravastatin exit into portal blood | 3'-alpha,5'beta-dihydroxy-pravastatin / 3'-alpha5'beta6'beta-trihydroxy pravastatin [cytosol] ⇌ 3'-alpha,5'beta-dihydroxy-pravastatin / 3'-alpha5'beta6'beta-trihydroxy pravastatin [extracellular] | several | - | - | 11192473
35DHPVSitr | 3'-alpha,5'beta-dihydroxy-pravastatin / 3'-alpha5'beta6'beta-trihydroxy pravastatin [endoplasmic reticulum] ⇌ 3'-alpha,5'beta-dihydroxy-pravastatin / 3'-alpha5'beta6'beta-trihydroxy pravastatin [cytosol] | several | - | - | -
uptake of 3-hydroxy pravastatin by hepatocytes | HCO3- [cytosol] + 3'-S-hydroxy-pravastatin [extracellular] ⇌ HCO3- [extracellular] + 3'-S-hydroxy-pravastatin [cytosol] | several | - | SLCO1B3 or SLCO2B1 | 17177112
efflux of 3-S-hydroxy-pravastatin into bile | ATP [cytosol] + H2O [cytosol] + 3'-S-hydroxy-pravastatin [cytosol] → ADP [cytosol] + H+ [cytosol] + Pi [cytosol] + 3'-S-hydroxy-pravastatin [extracellular] | several | - | ENSVVUG00000005489 or ABCG2 or ABCB11 or ABCC2 | 16714062, 17177112
3-hydroxy pravastatin exit into portal blood | 3'-S-hydroxy-pravastatin [cytosol] ⇌ 3'-S-hydroxy-pravastatin [extracellular] | several | - | - | 11192473
3HPVSitr | 3'-S-hydroxy-pravastatin [endoplasmic reticulum] ⇌ 3'-S-hydroxy-pravastatin [cytosol] | several | - | - | -
3HPVSCOAhc | ATP + CoA + 3'-S-hydroxy-pravastatin → AMP + PPi + 3'-S-hydroxy-pravastatin-CoA | cytosol | - | - | -
3HPVSCOAitm | 3'-S-hydroxy-pravastatin-CoA [mitochondria] ⇌ 3'-S-hydroxy-pravastatin-CoA [cytosol] | several | - | - | -
3HPVSCOAitx | 3'-S-hydroxy-pravastatin-CoA [cytosol] ⇌ 3'-S-hydroxy-pravastatin-CoA [peroxisome] | several | - | - | -
beta oxidation of 3-S-hydroxy-pravastatin-CoA to tetranor-CoA in hepatocytes, peroxisomes | 2 CoA + 2 H2O + 2 NAD+ + O2 + 3'-S-hydroxy-pravastatin-CoA → 2 acetyl-CoA + 2 H+ + 2 H2O2 + 2 NADH + 3'-S-hydroxy-pravastatin-tetranor-CoA | peroxisome | 1.3.3.6, 4.2.1.17, 1.1.1.35, 2.3.1.16 | ACAA1 or EHHADH or ACOX1 or HSD17B4 | 1680649
uptake of 3-alpha-iso-pravastatin by hepatocytes | HCO3- [cytosol] + 3-alpha-iso-pravastatin [extracellular] ⇌ HCO3- [extracellular] + 3-alpha-iso-pravastatin [cytosol] | several | - | SLCO1B3 or SLCO2B1 | 17177112
efflux of 3-alpha-iso-pravastatin into bile | ATP [cytosol] + H2O [cytosol] + 3-alpha-iso-pravastatin [cytosol] → ADP [cytosol] + H+ [cytosol] + Pi [cytosol] + 3-alpha-iso-pravastatin [extracellular] | several | - | ENSVVUG00000005489 or ABCG2 or ABCB11 or ABCC2 | 16714062, 17177112
3-alpha-iso-pravastatin exit into portal blood | 3-alpha-iso-pravastatin [cytosol] ⇌ 3-alpha-iso-pravastatin [extracellular] | several | - | - | 11192473
3ISPVSitr | 3-alpha-iso-pravastatin [endoplasmic reticulum] ⇌ 3-alpha-iso-pravastatin [cytosol] | several | - | - | -
uptake of 4-hydroxy-atorvastatin-acid into hepatocytes | HCO3- [cytosol] + 4-hydroxy-atorvastatin-acid / para-hydroxy-atorvastatin acid [extracellular] ⇌ HCO3- [extracellular] + 4-hydroxy-atorvastatin-acid / para-hydroxy-atorvastatin acid [cytosol] | several | - | SLCO1B3 or SLCO2B1 | 21942630
efflux of 4-hydroxy-atorvastatin-acid into bile | ATP [cytosol] + H2O [cytosol] + 4-hydroxy-atorvastatin-acid / para-hydroxy-atorvastatin acid [cytosol] → ADP [cytosol] + H+ [cytosol] + Pi [cytosol] + 4-hydroxy-atorvastatin-acid / para-hydroxy-atorvastatin acid [extracellular] | several | - | ABCB1 or ABCC2 | 17470524, 16258024
efflux of 4-hydroxy-atorvastatin-acid into portal blood | 4-hydroxy-atorvastatin-acid / para-hydroxy-atorvastatin acid [cytosol] ⇌ 4-hydroxy-atorvastatin-acid / para-hydroxy-atorvastatin acid [extracellular] | several | - | - | 14531725, 9804052, 12036392, 18720283
conversion of 4-hydroxy-atorvastatin-lactone to its acid form in hepatocytes | ATP + 4-hydroxy-atorvastatin-acid / para-hydroxy-atorvastatin acid → AMP + PPi + 4-hydroxy-atorvastatin-lactone / para-hydroxy-atorvastatin lactone | cytosol | - | - | 11038166, 14531725, 11950779
conversion of 4-hydroxy-atorvastatin-lactone to its acid form in hepatocytes | H2O + 4-hydroxy-atorvastatin-lactone / para-hydroxy-atorvastatin lactone → H+ + 4-hydroxy-atorvastatin-acid / para-hydroxy-atorvastatin acid | cytosol | 3.1.1.2 | PON3 | 11038166, 14531725, 11950779
4HATVACIDitr | 4-hydroxy-atorvastatin-acid / para-hydroxy-atorvastatin acid [endoplasmic reticulum] ⇌ 4-hydroxy-atorvastatin-acid / para-hydroxy-atorvastatin acid [cytosol] | several | - | - | -
efflux of 4-hydroxy-atorvastatin-lactone into bile | ATP [cytosol] + H2O [cytosol] + 4-hydroxy-atorvastatin-lactone / para-hydroxy-atorvastatin lactone [cytosol] → ADP [cytosol] + H+ [cytosol] + Pi [cytosol] + 4-hydroxy-atorvastatin-lactone / para-hydroxy-atorvastatin lactone [extracellular] | several | - | ABCB1 or ABCC2 | 17470524, 16258024
efflux of 4-hydroxy-atorvastatin-lactone into portal blood | 4-hydroxy-atorvastatin-lactone / para-hydroxy-atorvastatin lactone [cytosol] ⇌ 4-hydroxy-atorvastatin-lactone / para-hydroxy-atorvastatin lactone [extracellular] | several | - | - | 14531725, 9804052, 12036392, 18720283
uptake of 4-hydroxy-atorvastatin-lactone into hepatocytes | HCO3- [cytosol] + 4-hydroxy-atorvastatin-lactone / para-hydroxy-atorvastatin lactone [extracellular] ⇌ HCO3- [extracellular] + 4-hydroxy-atorvastatin-lactone / para-hydroxy-atorvastatin lactone [cytosol] | several | - | SLCO1B3 or SLCO2B1 | 21942630
4HATVLACitr | 4-hydroxy-atorvastatin-lactone / para-hydroxy-atorvastatin lactone [endoplasmic reticulum] ⇌ 4-hydroxy-atorvastatin-lactone / para-hydroxy-atorvastatin lactone [cytosol] | several | - | - | -
uptake of 6-epi-pravastatin by hepatocytes | HCO3- [cytosol] + 6-epipravastatin [extracellular] ⇌ HCO3- [extracellular] + 6-epipravastatin [cytosol] | several | - | SLCO1B3 or SLCO2B1 | 17177112
efflux of 6-epipravastatin into bile | ATP [cytosol] + H2O [cytosol] + 6-epipravastatin [cytosol] → ADP [cytosol] + H+ [cytosol] + Pi [cytosol] + 6-epipravastatin [extracellular] | several | - | ENSVVUG00000005489 or ABCG2 or ABCB11 or ABCC2 | 16714062, 17177112
6-epi-pravastatin exit into portal blood | 6-epipravastatin [cytosol] ⇌ 6-epipravastatin [extracellular] | several | - | - | 11192473
uptake of atorvastatin by enterocytes | HCO3- [cytosol] + atorvastatin-acid [extracellular] ⇌ HCO3- [extracellular] + atorvastatin-acid [cytosol] | several | - | SLCO2B1 | 21710988
uptake of atorvastatin by enterocytes by MCT1 | H+ [extracellular] + atorvastatin-acid [extracellular] ⇌ H+ [cytosol] + atorvastatin-acid [cytosol] | several | - | ENSVVUG00000014487 or LOC112907944 or ENSVVUG00000015995 | 10751037, 14695265, 9639576
passive diffusion of atorvastatin into enterocytes | atorvastatin-acid [extracellular] ⇌ atorvastatin-acid [cytosol] | several | - | - | 21710988, 14531725
efflux of atorvastatin acid by P-gp from the enterocytes into lumen | ATP [cytosol] + H2O [cytosol] + atorvastatin-acid [cytosol] → ADP [cytosol] + H+ [cytosol] + Pi [cytosol] + atorvastatin-acid [extracellular] | several | 3.6.3.44 | ABCB1 | 10751037, 15616150
lactonization of atorvastatin in hepatocytes | ATP + atorvastatin-acid → AMP + PPi + atorvastatin-lactone | cytosol | - | - | 11038166, 14531725, 11950779
conversion of lactone to acid form of atorvastatin in hepatocytes | H2O + atorvastatin-lactone → H+ + atorvastatin-acid | cytosol | 3.1.1.2 | PON3 | 11038166, 14531725, 11950779
ATVACIDitr | atorvastatin-acid [cytosol] ⇌ atorvastatin-acid [endoplasmic reticulum] | several | - | - | -

Subsystem: Drug metabolism